Organism: Croceimicrobium hydrocarbonivorans. Proteins placed by automatic annotation (unreviewed entries).

Sub-pathway: (S)-tetrahydrodipicolinate from L-aspartate
Step 1 of 4: aspartate kinase (EC 2.7.2.4). Genes: H4K34_03940 (A0A7H0VH07)
  L-aspartate + ATP = 4-phospho-L-aspartate + ADP [RHEA:23776]
Step 2 of 4: aspartate-semialdehyde dehydrogenase (EC 1.2.1.11). Genes: asd (H4K34_08940, A0A7H0VJQ5)
  L-aspartate 4-semialdehyde + phosphate + NADP(+) = 4-phospho-L-aspartate + NADPH + H(+) [RHEA:24284]
Step 3 of 4: 4-hydroxy-tetrahydrodipicolinate synthase (EC 4.3.3.7). Genes: dapA (H4K34_17200, A0A7H0VED6)
  L-aspartate 4-semialdehyde + pyruvate = (2S,4S)-4-hydroxy-2,3,4,5-tetrahydrodipicolinate + H2O + H(+) [RHEA:34171]
Step 4 of 4: 4-hydroxy-tetrahydrodipicolinate reductase (EC 1.17.1.8). Genes: dapB (H4K34_16680, A0A7H0VE39)
  (S)-2,3,4,5-tetrahydrodipicolinate + NADP(+) + H2O = (2S,4S)-4-hydroxy-2,3,4,5-tetrahydrodipicolinate + NADPH + H(+) [RHEA:35331]
  (S)-2,3,4,5-tetrahydrodipicolinate + NAD(+) + H2O = (2S,4S)-4-hydroxy-2,3,4,5-tetrahydrodipicolinate + NADH + H(+) [RHEA:35323]

Sub-pathway: DL-2,6-diaminopimelate from LL-2,6-diaminopimelate
Step 1 of 1: diaminopimelate epimerase (EC 5.1.1.7). Genes: dapF (H4K34_14705, A0A7H0VK29)
  (2S,6S)-2,6-diaminopimelate = meso-2,6-diaminopimelate [RHEA:15393]

Sub-pathway: L-lysine from DL-2,6-diaminopimelate
Step 1 of 1: diaminopimelate decarboxylase (EC 4.1.1.20). Genes: lysA (H4K34_03955, A0A7H0VH10)
  meso-2,6-diaminopimelate + H(+) = L-lysine + CO2 [RHEA:15101]

Pathway: L-lysine biosynthesis via DAP pathway (amino-acid biosynthesis) in Croceimicrobium hydrocarbonivorans.
